1463165.411 (emmamglass/ProbioticsAndWomensHealth): Fructose and mannose metabolism
Organism: Klebsiella quasipneumoniae
25 reactions and 58 genes.
The model file names no subsystems; reactions are grouped by the subsystem or pathway that their identifiers have in BiGG, VMH, KEGG or MetaCyc, so a group may be only a fragment of its pathway.
Gene identifiers with a prefix, such as sde:Sde_0612, appear to be sequence matches in KEGG and can belong to other species.

1. D-Allose-6-Phosphate Aldose-Ketose-Isomerase (rxn08113_c), EC 5.3.1.-
   D-Allose 6-phosphate <=> Allulose 6-phosphate  (cytosol)
   Genes: sde:Sde_0612 or pcay:FRD00_24375

2. Protein-N(pai)-phosphohistidine:sugar N(pai)-phosphotransferase (rxn15351_c), EC 2.7.1.69
   beta-D-Mannose + Protein N-pros-phosphohistidine <=> D-mannose-6-phosphate + Protein histidine  (cytosol)
   Genes: kqu:AVR78_20750 or lpq:AF91_15385 or kpm:KPHS_33490 or lzh:D1B17_12095 or kva:Kvar_1848 or bcir:C2I06_15495 or bcl:ABC4073 or lcb:LCABL_04770 or bag:Bcoa_0645

3. D-mannose-6-phosphate aldose-ketose-isomerase (rxn32684_c), EC 5.3.1.8
   D-mannose-6-phosphate <=> 6-O-phosphonato-beta-D-fructofuranose  (cytosol)
   Genes: kqu:AVR78_16670

4. ATP:D-fructose 6-phosphotransferase (rxn32658_c), EC 2.7.1.1, 2.7.1.4
   ATP + D-Fructose <=> ADP + H+ + 6-O-phosphonato-beta-D-fructofuranose  (cytosol)
   Genes: kqu:AVR78_10045 or ebu:CUC76_20860 or kqu:AVR78_11100

5. D-Mannitol-1-Phosphate:Nad+ 5-Oxidoreductase (rxn15354_c), EC 1.1.1.140
   NAD + D-mannitol-1-phosphate <=> NADH + H+ + 6-O-phosphonato-beta-D-fructofuranose  (cytosol)
   Genes: kqu:AVR78_03630

6. Protein-N(pai)-phosphohistidine:sugar N(pai)-phosphotransferase (rxn06348_c), EC 2.7.1.69
   D-Fructose + Protein N-pros-phosphohistidine <=> D-fructose-1-phosphate + Protein histidine  (cytosol)
   Genes: tto:Thethe_01704 or hhl:Halha_0477 or asr:WL1483_3008 or tit:Thit_2024 or kqu:AVR78_22245

7. D-Fructose 1-phosphate D-glyceraldehyde-3-phosphate-lyase (rxn38459_c), EC 4.1.2.13
   D-fructose-1-phosphate <=> D-Glyceraldehyde + Glycerone-phosphate  (cytosol)
   Genes: ebu:CUC76_09845 or kva:Kvar_1518 or ebu:CUC76_15150 or kph:KPNIH24_23820 or dov:DSCO28_33870 or kqu:AVR78_00640

8. L-Fuculose-1-Phosphate Lactaldehyde-Lyase (rxn31851_c), EC 4.1.2.17
   L-Fuculose1-phosphate <=> L-Lactaldehyde + Glycerone-phosphate  (cytosol)
   Genes: kpn:KPN_03151 or hvn:EI420_05955 or anx:ACH33_13605 or nst:Nstercoris_01103 or rpne:NCTC8284_00979

9. L-Rhamnulose-1-phosphate lactaldehyde-lyase (rxn01621_c), EC 4.1.2.19
   L-Rhamnulose 1-phosphate <=> Glycerone-phosphate + L-Lactaldehyde  (cytosol)
   Genes: kqu:AVR78_04910

10. rxn01619 (rxn01619_c), EC 4.1.2.-, 4.1.2.53
   2-Dehydro-3-deoxy-L-rhamnonate <=> Pyruvate + L-Lactaldehyde  (cytosol)
   Genes: ebu:CUC76_23155

11. ATP:D-glyceraldehyde 3-phosphotransferase (rxn00780_c), EC 2.7.1.28
   ATP + D-Glyceraldehyde <=> ADP + H+ + Glyceraldehyde3-phosphate  (cytosol)
   Genes: ebu:CUC76_18815

12. ATP:D-fructose 1-phosphotransferase (rxn00627_c), EC 2.7.1.3
   ATP + D-Fructose <=> D-fructose-1-phosphate + ADP + H+  (cytosol)
   Genes: haz:A9404_09215

13. Fructose-1-Phosphate Kinase (rxn30019_c), EC 2.7.1.56
   ATP + D-fructose-1-phosphate <=> ADP + H+ + D-fructose-1,6-bisphosphate  (cytosol)
   Genes: kpn:KPN_02599

14. Protein-N(pai)-phosphohistidine:sugar N(pai)-phosphotransferase (rxn06983_c), EC 2.7.1.69
   Sorbitol + Protein N-pros-phosphohistidine <=> D-mannitol-1-phosphate + Protein histidine  (cytosol)
   Genes: kqu:AVR78_24975 or kqu:AVR78_24970 or kqu:AVR78_24980

15. D-sorbitol-6-phosphate:NAD 2-oxidoreductase (rxn15656_c), EC 1.1.1.140
   NAD + D-mannitol-1-phosphate <=> NADH + H+ + D-fructose-6-phosphate  (cytosol)
   Genes: kpn:KPN_03040

16. Protein-N(pai)-phosphohistidine:sugar N(pai)-phosphotransferase (rxn06224_c), EC 2.7.1.69
   D-Mannitol + Protein N-pros-phosphohistidine <=> 1-O-phosphonato-D-mannitol + Protein histidine  (cytosol)
   Genes: kqu:AVR78_17530 or dat:HRM2_08670 or ebu:CUC76_16410 or hau:Haur_1527

17. Mannose-1-Phosphate Guanylyltransferase (rxn33633_c), EC 2.7.7.13
   D-Mannose1-phosphate + GTP => GDP-mannose + PPi  (cytosol)
   Genes: ful:C4N20_04100

18. L-Rhamnonate hydro-lyase (rxn02676_c), EC 4.2.1.90
   L-Rhamnonate => 2-Dehydro-3-deoxy-L-rhamnonate + H2O  (cytosol)
   Genes: ebu:CUC76_23145 or sod:Sant_1383

19. L-Rhamnose ketol-isomerase (rxn15338_c), EC 5.3.1.14
   alpha-L-Rhamnose <=> L-Rhamnulose  (cytosol)
   Genes: kqu:AVR78_04915

20. ATP:L-rhamnulose 1-phosphotransferase (rxn02161_c), EC 2.7.1.5
   L-Rhamnulose + ATP <=> L-Rhamnulose 1-phosphate + ADP + H+  (cytosol)
   Genes: kqu:AVR78_04920

21. alpha-D-Glucose aldose-ketose-isomerase (rxn32387_c), EC 5.3.1.5
   ALPHA-D-GLUCOSE <=> D-Fructose  (cytosol)
   Genes: kqu:AVR78_03540 or kqu:AVR78_07385 or cohn:KCTCHS21_33930

22. beta-D-Fructan fructohydrolase (rxn15088_c), EC 3.2.1.80
   Levan + H2O <=> D-Fructose  (cytosol)
   Genes: marf:CJ739_2575

23. D-Mannitol:NAD+ 2-oxidoreductase (rxn00629_c), EC 1.1.1.11, 1.1.1.124, 1.1.1.138
   D-Mannitol + NAD <=> NADH + H+ + D-Fructose  (cytosol)
   Genes: psts:E05_23030 or ebu:CUC76_23765

24. L-Fucose Aldose-Ketose-Isomerase (rxn02263_c), EC 5.3.1.25, 5.3.1.3
   L-Fucose <=> L-Fuculose  (cytosol)
   Genes: ebu:CUC76_20475

25. ATP:L-fuculose 1-phosphotransferase (rxn02319_c), EC 2.7.1.51
   ATP + L-Fuculose <=> ADP + H+ + L-Fuculose1-phosphate  (cytosol)
   Genes: kqu:AVR78_25590

Genes: kqu:AVR78_04920, tto:Thethe_01704, hhl:Halha_0477, asr:WL1483_3008, tit:Thit_2024, kqu:AVR78_22245, sde:Sde_0612, pcay:FRD00_24375, kqu:AVR78_20750, lpq:AF91_15385, kpm:KPHS_33490, lzh:D1B17_12095, kva:Kvar_1848, bcir:C2I06_15495, bcl:ABC4073, lcb:LCABL_04770, bag:Bcoa_0645, ful:C4N20_04100, ebu:CUC76_09845, kva:Kvar_1518, ebu:CUC76_15150, kph:KPNIH24_23820, dov:DSCO28_33870, kqu:AVR78_00640, kqu:AVR78_10045, ebu:CUC76_20860, kqu:AVR78_11100, ebu:CUC76_23145, sod:Sant_1383, kqu:AVR78_04915, kqu:AVR78_03540, kqu:AVR78_07385, cohn:KCTCHS21_33930, marf:CJ739_2575, kqu:AVR78_24975, kqu:AVR78_24970, kqu:AVR78_24980, kpn:KPN_03151, hvn:EI420_05955, anx:ACH33_13605, nst:Nstercoris_01103, rpne:NCTC8284_00979, psts:E05_23030, ebu:CUC76_23765, kqu:AVR78_17530, dat:HRM2_08670, ebu:CUC76_16410, hau:Haur_1527, ebu:CUC76_20475, ebu:CUC76_23155, haz:A9404_09215, kqu:AVR78_04910, kqu:AVR78_03630, kqu:AVR78_25590, kqu:AVR78_16670, kpn:KPN_03040, ebu:CUC76_18815, kpn:KPN_02599